Organism: Micromonospora auratinigra. Proteins placed by automatic annotation (unreviewed entries).

Sub-pathway: L-serine from 3-phospho-D-glycerate
Step 1 of 3: phosphoglycerate dehydrogenase (EC 1.1.1.95); 2-oxoglutarate reductase (EC 1.1.1.399). Genes: GA0070611_5894 (A0A1A9A9V8)
  (2R)-3-phosphoglycerate + NAD(+) = 3-phosphooxypyruvate + NADH + H(+) [RHEA:12641]
  (R)-2-hydroxyglutarate + NAD(+) = 2-oxoglutarate + NADH + H(+) [RHEA:49612]
Step 2 of 3: phosphoserine transaminase (EC 2.6.1.52). Genes: GA0070611_5052 (A0A1A9A4R1)
  O-phospho-L-serine + 2-oxoglutarate = 3-phosphooxypyruvate + L-glutamate [RHEA:14329]
  4-(phosphooxy)-L-threonine + 2-oxoglutarate = (R)-3-hydroxy-2-oxo-4-phosphooxybutanoate + L-glutamate [RHEA:16573]

Pathway: L-serine biosynthesis (amino-acid biosynthesis) in Micromonospora auratinigra.
